AGORA2 Coprococcus comes ERR1022382: Reactions with no subsystem
Organism: Coprococcus comes ERR1022382
4 reactions and 13 genes.

1. ATP synthase (four protons for one ATP), EC 3.6.3.14
   ADP [cytosol] + 4 proton [extracellular space] + hydrogenphosphate [cytosol] → ATP [cytosol] + Water [cytosol] + 3 proton [cytosol]
   Genes: (ERR1022382.contigs.RAST.CDS.1127 or ERR1022382.contigs.RAST.CDS.2849) and ERR1022382.contigs.RAST.CDS.2853 and (ERR1022382.contigs.RAST.CDS.1125 or ERR1022382.contigs.RAST.CDS.2847) and unknown genes and (ERR1022382.contigs.RAST.CDS.2848 or ERR1022382.contigs.RAST.CDS.1126) and unknown gene and ERR1022382.contigs.RAST.CDS.2845 and (ERR1022382.contigs.RAST.CDS.1124 or ERR1022382.contigs.RAST.CDS.1123 or ERR1022382.contigs.RAST.CDS.2846)

2. cytochrome oxidase bd (ubiquinol-8: 2 protons), EC 1.10.3.14
   2 proton [cytosol] + 0.5 O2 [cytosol] + Ubiquinol-8 [cytosol] → Water [cytosol] + 2 proton [extracellular space] + Ubiquinone-8 [cytosol]
   Genes: unknown gene and ERR1022382.contigs.RAST.CDS.3050 and unknown genes

3. Nitrate reductase (Ubiquinol-8), EC 1.7.99.4
   2 proton [cytosol] + Nitrate [cytosol] + Ubiquinol-8 [cytosol] → Water [cytosol] + 2 proton [extracellular space] + Nitrite [cytosol] + Ubiquinone-8 [cytosol]
   Genes: unknown genes and ERR1022382.contigs.RAST.CDS.343

4. bio1
   0.0030965 10-Formyltetrahydrofolate + 0.0030965 2-Demethylmenaquinone 8 + 0.0030965 5-Methyltetrahydrofolate + 0.0030965 acyl carrier protein + 0.025011 Peptidoglycan polymer (n subunits) + 0.0030965 Adenosylcobalamin + 0.42793 L-alanine + 0.0030965 S-Adenosyl-L-methionine + 0.2467 L-arginine + 0.20083 L-asparagine + 0.20083 L-aspartate + 40.1102 ATP + 0.0030965 calcium(2+) + 0.0030965 Chloride + 0.010648 cardiolipin (tetraoctadecanoyl, n-C18:0) + 0.010648 cardiolipin (14-methyl-hexadecanoyl, anteiso-C17) + 0.010648 cardiolipin (15-methyl-hexadecanoyl, iso-C17) + 0.0030965 Coenzyme A + 0.0030965 Co2+ + 0.084104 CTP + 0.0030965 Cu2+ + 0.076147 L-cysteine + 0.018468 dATP + 0.013576 dCTP + 0.013576 dGTP + DNA replication + 0.018468 dTTP + 0.0030965 Flavin adenine dinucleotide oxidized + 0.0030965 Fe2+ + 0.0030965 Fe3+ + 0.21909 L-glutamine + 0.21909 L-glutamate + 0.50987 Glycine + 0.001806 glycerol teichoic acid (n=45), linked, unsubstituted + 0.001806 glycerol teichoic acid (n=45), linked, D-ala substituted + 0.001806 glycerol teichoic acid (n=45), linked, glucose substituted + 0.0030965 Reduced glutathione + 0.13541 GTP + 35.5403 Water + 0.079264 L-histidine + 0.2418 L-isoleucine + 0.0030965 potassium + 0.37539 L-leucine + 0.28544 L-lysine + 0.1278 L-methionine + 0.0030965 magnesium + 0.0030965 Mn2+ + 0.0030965 Menaquinone 8 + 0.0030965 Nicotinamide adenine dinucleotide + 0.0030965 Nicotinamide adenine dinucleotide phosphate + 0.010648 phosphatidylethanolamine (dioctadecanoyl, n-C18:0) + 0.010648 Phosphatidylethanolamine (14-methyl-hexadecanoyl, anteiso-C17) + 0.010648 Phosphatidylethanolamine (15-methyl-hexadecanoyl, iso-C17) + 0.010648 Phosphatidylglycerol (dioctadecanoyl, n-C18:0) + 0.010648 Phosphatidylglycerol (14-methyl-hexadecanoyl, anteiso-C17) + 0.010648 Phosphatidylglycerol (15-methyl-hexadecanoyl, iso-C17) + 0.15452 L-phenylalanine + 0.0030965 Protoheme + 0.18435 L-proline + Protein biosynthesis + 0.0030965 Putrescine + 0.0030965 Pyridoxal 5-phosphate + 0.0030965 Ubiquinone-8 + 0.0030965 Riboflavin + RNA transcription + 0.17946 L-serine + 0.0030965 Siroheme + 0.0030965 sulfate + 0.0030965 Spermidine + 0.001885 minor teichoic acid (acetylgalactosamine glucose phosphate, n=30) + 0.0030965 5,6,7,8-Tetrahydrofolate + 0.0030965 Thiamine diphosphate + 0.21107 L-threonine + 0.047202 L-tryptophan + 0.12068 L-tyrosine + 0.025011 Undecaprenyl diphosphate + 0.090832 UTP + 0.35223 L-valine + 0.0030965 Zinc → 0.025011 Peptidoglycan polymer (n-1 subunits) + 40 ADP + 0.0030965 apoprotein + Produced biomass + 0.0030965 Cobinamide + 0.0030965 5,6-Dimethylbenzimidazole + 40 proton + 39.9969 hydrogenphosphate + 0.48461 Diphosphate  (cytosol)

Genes: ERR1022382.contigs.RAST.CDS.1127, ERR1022382.contigs.RAST.CDS.2849, ERR1022382.contigs.RAST.CDS.2853, ERR1022382.contigs.RAST.CDS.1125, ERR1022382.contigs.RAST.CDS.2847, ERR1022382.contigs.RAST.CDS.2848, ERR1022382.contigs.RAST.CDS.1126, ERR1022382.contigs.RAST.CDS.2845, ERR1022382.contigs.RAST.CDS.1124, ERR1022382.contigs.RAST.CDS.1123, ERR1022382.contigs.RAST.CDS.2846, ERR1022382.contigs.RAST.CDS.3050, ERR1022382.contigs.RAST.CDS.343